Glyoxylate and dicarboxylate metabolism - Mycolicibacterium phocaicum
KEGG pathway mphu00630
Organism: Mycolicibacterium phocaicum (Prokaryotes > Bacteria > Actinomycetota > Mycolicibacterium)
Projected from a reference pathway through KEGG orthologs, so not all of it need apply to this organism.
Class: Metabolism > Carbohydrate metabolism

[Propanoyl-CoA metabolism, propanoyl-CoA => succinyl-CoA (module M00741, complete in this genome)]
(1) Propanoyl-CoA => (S)-Methylmalonyl-CoA. ATP + Propanoyl-CoA + HCO3- <=> ADP + Orthophosphate + (S)-Methylmalonyl-CoA (R01859, EC 6.4.1.3). Catalysed by acetyl-CoA/propionyl-CoA/long-chain acyl-CoA carboxylase, biotin carboxylase, biotin carboxyl carrier protein: MPHO_53740; acetyl-CoA/propionyl-CoA carboxylase carboxyl transferase subunit: MPHO_18710; propionyl-CoA/long-chain acyl-CoA carboxylase carboxyl transferase subunit: MPHO_53910; acyl-CoA carboxylase epsilon subunit: MPHO_53900.
(2) (S)-Methylmalonyl-CoA => (R)-Methylmalonyl-CoA. (R)-Methylmalonyl-CoA <=> (S)-Methylmalonyl-CoA (R02765, EC 5.1.99.1). Catalysed by methylmalonyl-CoA/ethylmalonyl-CoA epimerase: mce (MPHO_22900).
(3) (R)-Methylmalonyl-CoA <=> Succinyl-CoA (R00833, EC 5.4.99.2). Catalysed by methylmalonyl-CoA mutase: MPHO_09030, mutA (MPHO_09040).

[Glyoxylate cycle (module M00012, partly present)]
(1) Acetyl-CoA + Oxaloacetate <=> Citrate. Citrate + CoA <=> Acetyl-CoA + H2O + Oxaloacetate (R00351, EC 2.3.3.1, 2.3.3.5). Catalysed by citrate synthase: gltA (MPHO_29430), citA (MPHO_29470), gltA1 (MPHO_42760).
(2) Citrate <=> cis-Aconitate. Citrate <=> cis-Aconitate + H2O (R01325, EC 4.2.1.3). Catalysed by aconitate hydratase: MPHO_09190.
(3) cis-Aconitate <=> Isocitrate. Isocitrate <=> cis-Aconitate + H2O (R01900, EC 4.2.1.3). Catalysed by aconitate hydratase: MPHO_09190.
(4) Isocitrate => Glyoxylate. Isocitrate <=> Succinate + Glyoxylate (R00479, EC 4.1.3.1). Catalysed by isocitrate/methylisocitrate lyase: MPHO_46270, aceA (MPHO_06330).
(5) Acetyl-CoA + Glyoxylate <=> (S)-Malate. (S)-Malate + CoA <=> Acetyl-CoA + H2O + Glyoxylate (R00472, EC 2.3.3.9). Catalysed by malate synthase: glcB (MPHO_05370).
(6) (S)-Malate <=> Oxaloacetate. Reaction R00342. No gene is listed for this step.

[Further reactions]
  Acetyl-CoA => Acetoacetyl-CoA. 2 Acetyl-CoA <=> CoA + Acetoacetyl-CoA (R00238, EC 2.3.1.9). Catalysed by acetyl-CoA C-acetyltransferase: MPHO_43870, MPHO_44200, MPHO_56170, MPHO_00750, MPHO_05650, MPHO_22890, MPHO_26390, MPHO_28030, MPHO_29950, atoB (MPHO_31300), MPHO_34000, MPHO_43650.
  (2S)-Ethylmalonyl-CoA <=> (2R)-Ethylmalonyl-CoA (R09979, EC 5.1.99.1). Catalysed by methylmalonyl-CoA/ethylmalonyl-CoA epimerase: mce.
  2-Phosphoglycolate => Glycolate. 2-Phosphoglycolate + H2O <=> Glycolate + Orthophosphate (R01334, EC 3.1.3.18). Catalysed by phosphoglycolate phosphatase: MPHO_18280.
  Glycolate + Oxygen <=> Glyoxylate + Hydrogen peroxide (R00475, EC 1.1.3.15). Catalysed by glycolate dehydrogenase FAD-linked subunit: MPHO_04700, MPHO_23930.
  Hydrogen peroxide => Oxygen. 2 Hydrogen peroxide <=> Oxygen + 2 H2O (R00009, EC 1.11.1.6). Catalysed by catalase: MPHO_11020, MPHO_11070, MPHO_21780.
  Glycine => L-Serine. 5,10-Methylenetetrahydrofolate + Glycine + H2O <=> Tetrahydrofolate + L-Serine (R00945, EC 2.1.2.1). Catalysed by glycine hydroxymethyltransferase: glyA (MPHO_26080).
  Glycine => Ammonia. Glycine + Tetrahydrofolate + NAD+ <=> 5,10-Methylenetetrahydrofolate + Ammonia + CO2 + NADH + H+ (R01221, EC 1.4.1.27). Catalysed by glycine cleavage system P protein (glycine dehydrogenase): gcvP (MPHO_05350); dihydrolipoyl dehydrogenase: lpdA (MPHO_46160); glycine cleavage system T protein (aminomethyltransferase): gcvT (MPHO_17750); glycine cleavage system H protein: gcvH (MPHO_05300).
  Oxalate => Formate. Oxalate <=> Formate + CO2 (R00522, EC 4.1.1.2). Catalysed by oxalate decarboxylase: MPHO_07120, MPHO_15960.
  2-Oxoglutarate + Glyoxylate => 2-Hydroxy-3-oxoadipate. 2-Hydroxy-3-oxoadipate + CO2 <=> 2-Oxoglutarate + Glyoxylate (R00474, EC 2.2.1.5). Catalysed by multifunctional 2-oxoglutarate metabolism enzyme: kgd (MPHO_24110).
  Glycolate => Glyoxylate. Glycolate + Acceptor <=> Glyoxylate + Reduced acceptor (R00476, EC 1.1.99.14). Catalysed by glycolate dehydrogenase FAD-linked subunit: MPHO_04700, MPHO_23930.
  L-Glutamate => L-Glutamine. ATP + L-Glutamate + Ammonia <=> ADP + Orthophosphate + L-Glutamine (R00253, EC 6.3.1.2). Catalysed by glutamine synthetase: glnN (MPHO_06810), glnA_1 (MPHO_17930), glnA_2 (MPHO_17990), glnA_3 (MPHO_20170).
  D-Glycerate => 2-Phospho-D-glycerate. D-Glycerate + ATP <=> 2-Phospho-D-glycerate + ADP (R08572, EC 2.7.1.165). Catalysed by glycerate 2-kinase: MPHO_17690.
  Acetate => Acetyl-CoA. ATP + Acetate + CoA <=> AMP + Diphosphate + Acetyl-CoA (R00235, EC 6.2.1.1). Catalysed by acetyl-CoA synthetase: MPHO_29300, MPHO_41900.
  N-Formylderivatives => Formate. Formamide + H2O <=> Formate + Ammonia (R00524, EC 3.5.1.49). Catalysed by formamidase: MPHO_14050.
  N-Formylderivatives => Formate. 10-Formyltetrahydrofolate + H2O <=> Formate + Tetrahydrofolate (R00944, EC 3.5.1.10). Catalysed by formyltetrahydrofolate deformylase: purU (MPHO_02250).

[Compounds on the reference map, across all species]
Oxygen; CO2; Ammonia; Pyruvate; Acetyl-CoA; L-Glutamate; 2-Oxoglutarate; Hydrogen peroxide; Acetate; Oxaloacetate; Glycine; Succinate; Glyoxylate; Formate; L-Glutamine; L-Serine; Succinyl-CoA; Propanoyl-CoA; Glycerone phosphate; Butanoyl-CoA; (S)-Malate; Citrate; Glycolate; Hydroxypyruvate; 3-Phospho-D-glycerate; Oxalate; D-Glycerate; Glycolaldehyde; Isocitrate; Oxalyl-CoA; Acetoacetyl-CoA; cis-Aconitate; meso-Tartaric acid; 2-Phospho-D-glycerate; (S)-Methylmalonyl-CoA; Formyl-CoA; Crotonoyl-CoA; Pentanoyl-CoA; (R,R)-Tartaric acid; Dihydroxyfumarate; 2-Phosphoglycolate; 4-Hydroxy-2-oxoglutarate; 2-Hydroxy-3-oxopropanoate; D-Ribulose 1,5-bisphosphate; (R)-Methylmalonyl-CoA; Ethylene glycol; Mesaconate; 3-Ethylmalate; 3-Oxalomalate; 3-Propylmalate; Formyl phosphate; 2-Hydroxy-3-oxoadipate; 2-Hydroxy-3-oxosuccinate; trans-2,3-Epoxysuccinate; (R)-3-Hydroxybutanoyl-CoA; L-threo-3-Methylaspartate; L-Malyl-CoA; L-erythro-3-Methylmalyl-CoA; 2-Methylfumaryl-CoA; N-Formylderivatives; (2S)-Ethylmalonyl-CoA; (2S)-Methylsuccinyl-CoA; (2R)-Ethylmalonyl-CoA; D-Ribulose 1-phosphate

[Modules complete in this genome]
  Propanoyl-CoA metabolism, propanoyl-CoA => succinyl-CoA (M00741)
  Glycine cleavage system (M00621)

[Related pathways]
  Glycolysis / Gluconeogenesis; Citrate cycle (TCA cycle); Pentose phosphate pathway; Ascorbate and aldarate metabolism; Fatty acid degradation; Purine metabolism; Alanine, aspartate and glutamate metabolism; Glycine, serine and threonine metabolism; Pyruvate metabolism; Carbon fixation by Calvin cycle; Vitamin B6 metabolism; Nitrogen metabolism
